DUMP biosynthesis in Litoreibacter albidus

Class: Pyrimidine metabolism. Proteins placed by automatic annotation (unreviewed entries).

Sub-pathway: dUMP from dCTP (dUTP route)
Step 2 of 2: dUTP diphosphatase (EC 3.6.1.23). Genes: dut (SAMN04488001_2514, A0A1H2ZBZ7)
  dUTP + H2O = dUMP + diphosphate + H(+) [RHEA:10248]
